Galactose metabolism in Streptococcus intermedius B196

Class: Carbohydrate metabolism. Proteins placed by automatic annotation (unreviewed entries).

Member: galactokinase (EC 2.7.1.6). Genes: galK (SIR_0669, T1ZEC3)
  alpha-D-galactose + ATP = alpha-D-galactose 1-phosphate + ADP + H(+) [RHEA:13553]
Member: UDP-glucose--hexose-1-phosphate uridylyltransferase (EC 2.7.7.12). Genes: galT (SIR_0671, T1ZDP2)
  alpha-D-galactose 1-phosphate + UDP-alpha-D-glucose = alpha-D-glucose 1-phosphate + UDP-alpha-D-galactose [RHEA:13989]
Member: UDP-glucose 4-epimerase (EC 5.1.3.2). Genes: galE (SIR_0937, T1ZF00), galE1 (SIR_1892, T1ZGZ5)
  UDP-alpha-D-glucose = UDP-alpha-D-galactose [RHEA:22168]
